MapMan bin: RNA biosynthesis > RNA polymerase II-dependent transcription > transcription co-activation > SAGA complex > HAT histone acetyltransferase module > component ADA2
Species: Sorghum bicolor
Database: MapMan bin assignment (PLAZA 5.0)
Identifier: 15.3.4.3.1.2
Parent bin: RNA biosynthesis > RNA polymerase II-dependent transcription > transcription co-activation > SAGA complex > HAT histone acetyltransferase module

Genes assigned to this bin (1):
- LOC8085931 (transcriptional adapter ADA2)
